# WFIKKN2
Organism: Macaca mulatta

Receptors in cell-cell communication lists:
1. IGDCC3: listed by ConnectomeDB2025; inferred from the human pair; PMID 32822567, 37398498
2. IGDCC4: listed by ConnectomeDB2025; inferred from the human pair; PMID 32822567, 37398498
3. PRTG: listed by ConnectomeDB2025; inferred from the human pair; PMID 32822567, 37398498